Lipid IV(A) biosynthesis in Parvularcula dongshanensis

Class: Glycolipid biosynthesis. Proteins placed by automatic annotation (unreviewed entries).

Sub-pathway: lipid IV(A) from (3R)-3-hydroxytetradecanoyl-[acyl-carrier-protein] and UDP-N-acetyl-alpha-D-glucosamine
Step 1 of 6: acyl-[acyl-carrier-protein]--UDP-N-acetylglucosamine O-acyltransferase (EC 2.3.1.129). Genes: lpxA (GGQ59_001918, A0A840I534)
  a (3R)-hydroxyacyl-[ACP] + UDP-N-acetyl-alpha-D-glucosamine = a UDP-3-O-[(3R)-3-hydroxyacyl]-N-acetyl-alpha-D-glucosamine + holo-[ACP] [RHEA:67812]
Step 2 of 6: UDP-3-O-acyl-N-acetylglucosamine deacetylase (EC 3.5.1.108). Genes: lpxC (GGQ59_000941, A0A840I2C9)
  a UDP-3-O-[(3R)-3-hydroxyacyl]-N-acetyl-alpha-D-glucosamine + H2O = a UDP-3-O-[(3R)-3-hydroxyacyl]-alpha-D-glucosamine + acetate [RHEA:67816]
Step 6 of 6: tetraacyldisaccharide 4'-kinase (EC 2.7.1.130). Genes: lpxK (GGQ59_002644, A0A840I814)
  a lipid A disaccharide + ATP = a lipid IVA + ADP + H(+) [RHEA:67840]
